MapMan bin: RNA processing > RNA surveillance > exosome complex > associated co-factor activities > regulatory cofactor (RIPR)
Species: Ceratophyllum demersum
Database: MapMan bin assignment (PLAZA 5.0)
Identifier: 16.4.1.2.8
Parent bin: RNA processing > RNA surveillance > exosome complex > associated co-factor activities

Genes assigned to this bin (2):
- CDE10G0622
- CDE10G0527
